Organism: Gallibacterium anatis UMN179, genome GCF_000209675.1 (Gammaproteobacteria); 6 of 6 orthologous groups of one pathway present.

- GdhA, Glutamate dehydrogenase (COG0334; EC 1.4.1.2;EC 1.4.1.4): UMN179_RS09640 (WP_013746694.1, 445 aa)
- GlnA, Glutamine synthetase (COG0174; EC 6.3.1.2): UMN179_RS09070 (WP_013746584.1, 473 aa)
- GltB1, Glutamate synthase domain 1 (COG0067; EC 1.4.1.13): UMN179_RS02650 (WP_013745351.1, 1488 aa)
- GltB2, Glutamate synthase domain 2 (COG0069; EC 1.4.1.13): UMN179_RS02650 (WP_013745351.1, 1488 aa)
- GltB3, Glutamate synthase domain 3 (COG0070; EC 1.4.1.13): UMN179_RS02650 (WP_013745351.1, 1488 aa)
- GltD, NADPH-dependent glutamate synthase small chain (COG0493; EC 1.4.1.13): UMN179_RS02645 (WP_013745350.1, 475 aa)

Pathway or system: Glutamine biosynthesis.
